Organism: Halomonas shengliensis. Proteins placed by automatic annotation (unreviewed entries).

Member: phosphatidylglycerol--prolipoprotein diacylglyceryl transferase (EC 2.5.1.145). Genes: lgt (SAMN04487957_10365, A0A1H0G4E8), lgt (SAMN04487957_104203, A0A1H0HKA5), lgt (SAMN04487957_105143, A0A1H0IJ39)
  L-cysteinyl-[prolipoprotein] + a 1,2-diacyl-sn-glycero-3-phospho-(1'-sn-glycerol) = an S-1,2-diacyl-sn-glyceryl-L-cysteinyl-[prolipoprotein] + sn-glycerol 1-phosphate + H(+) [RHEA:56712]

Pathway: lipoprotein biosynthesis (diacylglyceryl transfer) (protein modification) in Halomonas shengliensis.
